Organism: Glycine soja
Source: PlantRegMap
Method: promoter scan with the factor's binding motif, no further support

Genes with the motif in their promoter (931):
glysoja_000107, glysoja_000178, glysoja_000366, glysoja_000379, glysoja_000408, glysoja_000423, glysoja_000446, glysoja_000611, glysoja_000619, glysoja_000687, glysoja_000867, glysoja_000903, glysoja_000952, glysoja_000977, glysoja_000994, glysoja_001006, glysoja_001011, glysoja_001023, glysoja_001068, glysoja_001078, glysoja_001092, glysoja_001094, glysoja_001147, glysoja_001161, glysoja_001183,
glysoja_001224, glysoja_001328, glysoja_001411, glysoja_001443, glysoja_001531, glysoja_001533, glysoja_001670, glysoja_001709, glysoja_001712, glysoja_001769, glysoja_001793, glysoja_001855, glysoja_001905, glysoja_001917, glysoja_001967, glysoja_001996, glysoja_002053, glysoja_002062, glysoja_002065, glysoja_002074, glysoja_002130, glysoja_002200, glysoja_002280, glysoja_002353, glysoja_002372,
glysoja_002383, glysoja_002405, glysoja_002412, glysoja_002435, glysoja_002436, glysoja_002449, glysoja_002763, glysoja_002854, glysoja_002880, glysoja_003140, glysoja_003219, glysoja_003348, glysoja_003362, glysoja_003590, glysoja_003774, glysoja_003791, glysoja_003792, glysoja_003841, glysoja_003847, glysoja_003867, glysoja_003881, glysoja_003958, glysoja_004009, glysoja_004108, glysoja_004121,
glysoja_004123, glysoja_004130, glysoja_004235, glysoja_004279, glysoja_004318, glysoja_004363, glysoja_004366, glysoja_004368, glysoja_004500, glysoja_004587, glysoja_004611, glysoja_004612, glysoja_004621, glysoja_004672, glysoja_004709, glysoja_004864, glysoja_004910, glysoja_004967, glysoja_005051, glysoja_005175, glysoja_005269, glysoja_005287, glysoja_005337, glysoja_005338, glysoja_005420,
glysoja_005422, glysoja_005457, glysoja_005474, glysoja_005493, glysoja_005516, glysoja_005523, glysoja_005569, glysoja_005583, glysoja_005705, glysoja_005712, glysoja_005726, glysoja_005783, glysoja_005940, glysoja_005980, glysoja_006071, glysoja_006087, glysoja_006115, glysoja_006169, glysoja_006215, glysoja_006217, glysoja_006224, glysoja_006226, glysoja_006227, glysoja_006244, glysoja_006288,
glysoja_006303, glysoja_006404, glysoja_006481, glysoja_006496, glysoja_006531, glysoja_006563, glysoja_006566, glysoja_006568, glysoja_006597, glysoja_006656, glysoja_006680, glysoja_006712, glysoja_006720, glysoja_006748, glysoja_006765, glysoja_006802, glysoja_006880, glysoja_006906, glysoja_006928, glysoja_006937, glysoja_006948, glysoja_006961, glysoja_006966, glysoja_006994, glysoja_007046,
glysoja_007081, glysoja_007097, glysoja_007242, glysoja_007326, glysoja_007434, glysoja_007483, glysoja_007485, glysoja_007555, glysoja_007557, glysoja_007592, glysoja_007610, glysoja_007760, glysoja_007774, glysoja_007832, glysoja_007838, glysoja_007853, glysoja_007869, glysoja_007877, glysoja_007912, glysoja_007954, glysoja_007991, glysoja_008071, glysoja_008097, glysoja_008102, glysoja_008113,
glysoja_008143, glysoja_008174, glysoja_008199, glysoja_008243, glysoja_008248, glysoja_008365, glysoja_008376, glysoja_008511, glysoja_008714, glysoja_008761, glysoja_008772, glysoja_008782, glysoja_008794, glysoja_008884, glysoja_008900, glysoja_008939, glysoja_008996, glysoja_009025, glysoja_009034, glysoja_009047, glysoja_009113, glysoja_009360, glysoja_009422, glysoja_009431, glysoja_009436,
glysoja_009487, glysoja_009530, glysoja_009557, glysoja_009559, glysoja_009560, glysoja_009710, glysoja_009712, glysoja_009765, glysoja_009808, glysoja_009876, glysoja_009936, glysoja_009954, glysoja_009991, glysoja_010046, glysoja_010182, glysoja_010198, glysoja_010365, glysoja_010367, glysoja_010378, glysoja_010379, glysoja_010392, glysoja_010464, glysoja_010469, glysoja_010470, glysoja_010501,
glysoja_010527, glysoja_010529, glysoja_010532, glysoja_010632, glysoja_010633, glysoja_010675, glysoja_010688, glysoja_010835, glysoja_010942, glysoja_010990, glysoja_011079, glysoja_011194, glysoja_011220, glysoja_011370, glysoja_011540, glysoja_011570, glysoja_011579, glysoja_011622, glysoja_011640, glysoja_011645, glysoja_011687, glysoja_011709, glysoja_011720, glysoja_011732, glysoja_011784,
glysoja_011833, glysoja_011841, glysoja_011885, glysoja_011908, glysoja_011973, glysoja_012044, glysoja_012057, glysoja_012074, glysoja_012098, glysoja_012237, glysoja_012434, glysoja_012450, glysoja_012521, glysoja_012572, glysoja_012746, glysoja_012773, glysoja_012825, glysoja_012835, glysoja_012864, glysoja_012919, glysoja_012939, glysoja_012953, glysoja_012997, glysoja_013003, glysoja_013046,
glysoja_013056, glysoja_013060, glysoja_013087, glysoja_013143, glysoja_013155, glysoja_013301, glysoja_013345, glysoja_013355, glysoja_013483, glysoja_013495, glysoja_013566, glysoja_013577, glysoja_013693, glysoja_013696, glysoja_013722, glysoja_013728, glysoja_013827, glysoja_013898, glysoja_013951, glysoja_013990, glysoja_014000, glysoja_014025, glysoja_014044, glysoja_014093, glysoja_014170,
glysoja_014226, glysoja_014238, glysoja_014266, glysoja_014334, glysoja_014369, glysoja_014372, glysoja_014408, glysoja_014710, glysoja_014713, glysoja_014784, glysoja_014825, glysoja_014837, glysoja_014911, glysoja_014925, glysoja_015010, glysoja_015131, glysoja_015192, glysoja_015216, glysoja_015255, glysoja_015323, glysoja_015370, glysoja_015495, glysoja_015532, glysoja_015621, glysoja_015622,
glysoja_015670, glysoja_015759, glysoja_015799, glysoja_015832, glysoja_015837, glysoja_015869, glysoja_015978, glysoja_015982, glysoja_015997, glysoja_015998, glysoja_016137, glysoja_016210, glysoja_016242, glysoja_016267, glysoja_016290, glysoja_016309, glysoja_016342, glysoja_016343, glysoja_016367, glysoja_016466, glysoja_016536, glysoja_016582, glysoja_016593, glysoja_016702, glysoja_016725,
glysoja_016794, glysoja_016979, glysoja_017091, glysoja_017114, glysoja_017316, glysoja_017486, glysoja_017640, glysoja_017715, glysoja_017721, glysoja_017724, glysoja_017760, glysoja_017795, glysoja_017940, glysoja_017970, glysoja_017976, glysoja_018030, glysoja_018066, glysoja_018193, glysoja_018318, glysoja_018379, glysoja_018533, glysoja_018731, glysoja_018733, glysoja_018757, glysoja_018758,
glysoja_018857, glysoja_018885, glysoja_018966, glysoja_018993, glysoja_019005, glysoja_019032, glysoja_019193, glysoja_019194, glysoja_019265, glysoja_019276, glysoja_019333, glysoja_019348, glysoja_019390, glysoja_019391, glysoja_019493, glysoja_019494, glysoja_019704, glysoja_019710, glysoja_019785, glysoja_019855, glysoja_019920, glysoja_019961, glysoja_019999, glysoja_020066, glysoja_020149,
glysoja_020162, glysoja_020184, glysoja_020210, glysoja_020214, glysoja_020336, glysoja_020371, glysoja_020377, glysoja_020381, glysoja_020391, glysoja_020620, glysoja_020632, glysoja_020656, glysoja_020745, glysoja_020921, glysoja_021221, glysoja_021529, glysoja_021746, glysoja_021755, glysoja_021794, glysoja_021806, glysoja_021879, glysoja_021885, glysoja_021901, glysoja_021902, glysoja_022184,
glysoja_022250, glysoja_022313, glysoja_022341, glysoja_022346, glysoja_022347, glysoja_022349, glysoja_022351, glysoja_022406, glysoja_022419, glysoja_022459, glysoja_022571, glysoja_022632, glysoja_022676, glysoja_022688, glysoja_022689, glysoja_022696, glysoja_022719, glysoja_022787, glysoja_022802, glysoja_022807, glysoja_022814, glysoja_022855, glysoja_023048, glysoja_023060, glysoja_023085,
glysoja_023102, glysoja_023107, glysoja_023147, glysoja_023195, glysoja_023232, glysoja_023399, glysoja_023452, glysoja_023471, glysoja_023474, glysoja_023668, glysoja_023813, glysoja_023832, glysoja_023971, glysoja_024172, glysoja_024228, glysoja_024233, glysoja_024280, glysoja_024368, glysoja_024466, glysoja_024587, glysoja_024622, glysoja_024688, glysoja_024754, glysoja_024761, glysoja_024866,
glysoja_024932, glysoja_024968, glysoja_025023, glysoja_025032, glysoja_025144, glysoja_025225, glysoja_025267, glysoja_025320, glysoja_025326, glysoja_025362, glysoja_025484, glysoja_025548, glysoja_025688, glysoja_025711, glysoja_025722, glysoja_025778, glysoja_025814, glysoja_025901, glysoja_025902, glysoja_025972, glysoja_025990, glysoja_026029, glysoja_026053, glysoja_026087, glysoja_026137,
glysoja_026138, glysoja_026139, glysoja_026149, glysoja_026152, glysoja_026183, glysoja_026188, glysoja_026286, glysoja_026471, glysoja_026529, glysoja_026536, glysoja_026561, glysoja_026596, glysoja_026632, glysoja_026647, glysoja_026700, glysoja_026725, glysoja_026804, glysoja_026808, glysoja_026820, glysoja_026905, glysoja_026907, glysoja_026947, glysoja_027087, glysoja_027093, glysoja_027165,
glysoja_027173, glysoja_027195, glysoja_027201, glysoja_027231, glysoja_027254, glysoja_027292, glysoja_027307, glysoja_027313, glysoja_027326, glysoja_027353, glysoja_027415, glysoja_027483, glysoja_027592, glysoja_027606, glysoja_027630, glysoja_027635, glysoja_027798, glysoja_027863, glysoja_027907, glysoja_027991, glysoja_028099, glysoja_028134, glysoja_028148, glysoja_028252, glysoja_028356,
glysoja_028378, glysoja_028379, glysoja_028394, glysoja_028399, glysoja_028416, glysoja_028519, glysoja_028558, glysoja_028566, glysoja_028571, glysoja_028749, glysoja_028879, glysoja_028893, glysoja_028900, glysoja_028929, glysoja_028944, glysoja_029145, glysoja_029193, glysoja_029238, glysoja_029287, glysoja_029310, glysoja_029324, glysoja_029347, glysoja_029575, glysoja_029587, glysoja_029704,
glysoja_029885, glysoja_029986, glysoja_029992, glysoja_030082, glysoja_030368, glysoja_030414, glysoja_030418, glysoja_030432, glysoja_030440, glysoja_030648, glysoja_030698, glysoja_030711, glysoja_030824, glysoja_030858, glysoja_030875, glysoja_030896, glysoja_030932, glysoja_031089, glysoja_031125, glysoja_031146, glysoja_031211, glysoja_031219, glysoja_031258, glysoja_031270, glysoja_031290,
glysoja_031396, glysoja_031414, glysoja_031435, glysoja_031574, glysoja_031575, glysoja_031675, glysoja_031691, glysoja_031768, glysoja_031789, glysoja_031816, glysoja_031918, glysoja_032065, glysoja_032104, glysoja_032114, glysoja_032118, glysoja_032169, glysoja_032366, glysoja_032385, glysoja_032407, glysoja_032487, glysoja_032590, glysoja_032783, glysoja_032800, glysoja_032980, glysoja_033004,
glysoja_033027, glysoja_033095, glysoja_033135, glysoja_033145, glysoja_033268, glysoja_033320, glysoja_033417, glysoja_033468, glysoja_033506, glysoja_033543, glysoja_033570, glysoja_033598, glysoja_033695, glysoja_033844, glysoja_033851, glysoja_033876, glysoja_033889, glysoja_034048, glysoja_034374, glysoja_034445, glysoja_034534, glysoja_034630, glysoja_034680, glysoja_034684, glysoja_034692,
glysoja_034735, glysoja_034739, glysoja_034821, glysoja_034864, glysoja_034895, glysoja_034905, glysoja_034913, glysoja_034933, glysoja_034970, glysoja_035034, glysoja_035054, glysoja_035065, glysoja_035171, glysoja_035200, glysoja_035250, glysoja_035294, glysoja_035326, glysoja_035333, glysoja_035354, glysoja_035412, glysoja_035470, glysoja_035643, glysoja_035768, glysoja_035774, glysoja_035794,
glysoja_035847, glysoja_035913, glysoja_035981, glysoja_036079, glysoja_036103, glysoja_036134, glysoja_036155, glysoja_036269, glysoja_036349, glysoja_036444, glysoja_036447, glysoja_036471, glysoja_036490, glysoja_036553, glysoja_036703, glysoja_036729, glysoja_036896, glysoja_036952, glysoja_037137, glysoja_037271, glysoja_037332, glysoja_037347, glysoja_037466, glysoja_037563, glysoja_037572,
glysoja_037602, glysoja_037603, glysoja_037618, glysoja_037631, glysoja_037711, glysoja_037763, glysoja_037780, glysoja_037788, glysoja_037799, glysoja_037843, glysoja_037870, glysoja_037972, glysoja_038094, glysoja_038132, glysoja_038204, glysoja_038246, glysoja_038263, glysoja_038312, glysoja_038313, glysoja_038448, glysoja_038459, glysoja_038506, glysoja_038645, glysoja_038691, glysoja_038812,
glysoja_038819, glysoja_038827, glysoja_038854, glysoja_038857, glysoja_039067, glysoja_039082, glysoja_039120, glysoja_039159, glysoja_039248, glysoja_039312, glysoja_039370, glysoja_039390, glysoja_039463, glysoja_039472, glysoja_039507, glysoja_039574, glysoja_039585, glysoja_039792, glysoja_039800, glysoja_039814, glysoja_039868, glysoja_039916, glysoja_039929, glysoja_039952, glysoja_039989,
glysoja_039991, glysoja_040133, glysoja_040143, glysoja_040188, glysoja_040192, glysoja_040198, glysoja_040242, glysoja_040248, glysoja_040318, glysoja_040380, glysoja_040381, glysoja_040445, glysoja_040449, glysoja_040488, glysoja_040565, glysoja_040737, glysoja_040836, glysoja_040850, glysoja_040934, glysoja_040935, glysoja_040944, glysoja_040959, glysoja_040964, glysoja_040968, glysoja_041008,
glysoja_041013, glysoja_041053, glysoja_041065, glysoja_041105, glysoja_041119, glysoja_041124, glysoja_041146, glysoja_041198, glysoja_041291, glysoja_041294, glysoja_041364, glysoja_041451, glysoja_041471, glysoja_041479, glysoja_041515, glysoja_041520, glysoja_041522, glysoja_041577, glysoja_041593, glysoja_041796, glysoja_042017, glysoja_042045, glysoja_042047, glysoja_042058, glysoja_042091,
glysoja_042147, glysoja_042229, glysoja_042259, glysoja_042296, glysoja_042303, glysoja_042310, glysoja_042333, glysoja_042418, glysoja_042436, glysoja_042445, glysoja_042448, glysoja_042491, glysoja_042497, glysoja_042526, glysoja_042548, glysoja_042580, glysoja_042584, glysoja_042685, glysoja_042795, glysoja_042803, glysoja_042823, glysoja_042998, glysoja_043011, glysoja_043045, glysoja_043055,
glysoja_043125, glysoja_043159, glysoja_043334, glysoja_043414, glysoja_043458, glysoja_043477, glysoja_043493, glysoja_043560, glysoja_043777, glysoja_043920, glysoja_043929, glysoja_043973, glysoja_044054, glysoja_044360, glysoja_044362, glysoja_044595, glysoja_044630, glysoja_044721, glysoja_044726, glysoja_044730, glysoja_044755, glysoja_044766, glysoja_044947, glysoja_045075, glysoja_045145,
glysoja_045149, glysoja_045154, glysoja_045248, glysoja_045289, glysoja_045336, glysoja_045349, glysoja_045395, glysoja_045543, glysoja_045766, glysoja_045852, glysoja_045862, glysoja_045885, glysoja_045949, glysoja_046233, glysoja_046298, glysoja_046328, glysoja_046406, glysoja_046407, glysoja_046423, glysoja_046463, glysoja_046471, glysoja_046495, glysoja_046538, glysoja_046555, glysoja_046623,
glysoja_046735, glysoja_046821, glysoja_046993, glysoja_047010, glysoja_047073, glysoja_047097, glysoja_047244, glysoja_047315, glysoja_047342, glysoja_047479, glysoja_047542, glysoja_047665, glysoja_047668, glysoja_047728, glysoja_047763, glysoja_047829, glysoja_047882, glysoja_047917, glysoja_047926, glysoja_047955, glysoja_047962, glysoja_047963, glysoja_047970, glysoja_048066, glysoja_048129,
glysoja_048141, glysoja_048164, glysoja_048225, glysoja_048241, glysoja_048359, glysoja_048391, glysoja_048484, glysoja_048495, glysoja_048695, glysoja_048718, glysoja_048723, glysoja_048776, glysoja_048839, glysoja_048887, glysoja_048963, glysoja_048985, glysoja_049153, glysoja_049240, glysoja_049265, glysoja_049286, glysoja_049321, glysoja_049380, glysoja_049474, glysoja_049536, glysoja_049591,
glysoja_049651, glysoja_049727, glysoja_049783, glysoja_049870, glysoja_050190, glysoja_050371

Regulon: glysoja_013839 targets
